A KEGG organism pathway
Organism: Neurospora crassa (Eukaryotes > Fungi > Ascomycetes > Sordariomycetes)
Derived from the reference map by orthology, which does not show that the pathway is active here.

Interactions and regulation (reference wiring, genes placed by orthology)
  NCU00895 [RAB5B] binds NCU00656 [PIK3C3].
  The complex of ro-1/ro-6/NCU09982 [DYNC1LI] + NCU03711 [RAB7A] binds the complex of tba-1/tba-2 + Bml.
  tba-1/tba-2 binds Bml.

Genes
  NCU06708: protein transporter sec22 [K08517]
  NCU07301: hypothetical protein [K20131]
  NCU00895: RAB GTPase Ypt5 [K07888]
  NCU00656: phosphoinositide 3-kinase [K00914; EC 2.7.1.137]
  NCU04015: vacuolar protein sorting-associated protein 27 [K12182]
  vma-1 (NCU01207): vacuolar membrane ATPase-1 [K02145; EC 7.1.2.2]
  vma-2 (NCU08515): vacuolar membrane ATPase-2 [K02147]
  vma-5 (NCU09897): vacuolar membrane ATPase-5 [K02148]
  vma-8 (NCU08035): vacuolar ATPase subunit D [K02149]
  vma-4 (NCU07446): vacuolar membrane ATPase-4 [K02150]
  vma-7 (NCU04387): vacuolar membrane ATPase-7 [K02151]
  vma-10 (NCU05118): vacuolar membrane ATPase-10 [K02152]
  vma-9 (NCU07681): vacuolar membrane ATPase-9 [K02153]
  vph-1 (NCU03463): vacuolar pH-sensitive ATPase-1 [K02154]
  vma-6 (NCU03395): vacuolar membrane ATPase-6 [K02146]
  vma-13 (NCU02746): vacuolar membrane ATPase-13 [K02144]
  vma-11 (NCU00667): vacuolar membrane ATPase-11 [K02155]
  vma-3 (NCU01332): vacuolar membrane ATPase-3 [K02155]
  vma-16 (NCU09747): vacuolar membrane ATPase-16 [K03661]
  NCU09220: vacuolar fusion protein mon-1 [K20195]
  NCU03711: GTP-binding protein ypt7 [K07897; EC 3.6.5.2]
  ro-1 (NCU06976): ropy-1 [K10413]
  ro-6 (NCU09142): ropy-6 [K10415]
  NCU09982: cytoplasmic dynein 1 light intermediate chain [K10416]
  NCU02610: dynein light chain type 1 [K10418]
  ro-3 (NCU03483): ropy-3 [K04648]
  ro-2 (NCU00257): ropy-2 [K10426]
  ro-12 (NCU07196): ropy-12 [K10427]
  NCU04043: hypothetical protein [K10428]
  ro-4 (NCU04247): ropy-4 [K16575]
  tba-1 (NCU09132): tubulin alpha-1 [K07374]
  tba-2 (NCU09468): tubulin alpha-2 [K07374]
  Bml (NCU04054): Benomyl resistant [K07375]
  NCU01539: vacuolar morphogenesis protein AvaB [K20183]
  NCU05422: vacuolar protein sorting protein [K20179]
  NCU05902: vacuolar assembly protein [K20184]
  NCU06268: vacuolar protein sorting-associated protein [K20180]
  NCU06183: vacuolar protein sorting protein DigA [K20181]
  NCU09121: vacuolar sorting protein [K20182]
  NCU02083: 1-phosphatidylinositol-3-phosphate 5-kinase [K00921; EC 2.7.1.150]
  NCU08761: vacuolar sorting receptor [K10089]
  NCU08897: protein transporter SEC61 subunit alpha [K10956]
  NCU08379: hypothetical protein [K09481]
  NCU04127: hypothetical protein [K07342]
  NCU09265: calreticulin [K08054]
  nox-2 (NCU10775): NADPH oxidase-2 [K21421; EC 1.-.-.-]
  rac-1 (NCU02160): Rac1 homolog-1 [K04392]
  NCU03122: beclin 1 [K08334]
  NCU02846: hypothetical protein [K21249]
  stk-45 (NCU06626): serine/threonine protein kinase-45 [K08333; EC 2.7.11.1]
  atg-8 (NCU01545): autophagy protein 8 [K08341]
  NCU02433: ATG4 protein [K08342; EC 3.4.22.-]
  NCU04662: autophagy protein 5 [K08339]
  NCU10049: autophagy protein Apg12 [K08336]
  NCU06672: autophagy ubiquitin-activating enzyme ApgG [K08337]
  NCU01955: autophagocytosis protein Aut1 [K08343]
  NCU06370: vesicle-associated membrane protein 712 [K08515]
  NCU08997: repressible alkaline phosphatase [K01077; EC 3.1.3.1]

Name of this pathway: Phagosome - Neurospora crassa
KEGG pathway ncr04145
Class: Cellular Processes > Transport and catabolism
